Organism: Triplophysa tibetana. Proteins placed by automatic annotation (unreviewed entries).

Sub-pathway: zymosterol from lanosterol
Step 5 of 6: 3beta-hydroxysteroid 3-dehydrogenase (EC 1.1.1.270); 3beta-(or 20alpha)-hydroxysteroid dehydrogenase (EC 1.1.1.210); 17beta-estradiol 17-dehydrogenase (EC 1.1.1.62). Genes: E1301_Tti005128 (A0A5A9NW14)
  a 3beta-hydroxysteroid + NADP(+) = a 3-oxosteroid + NADPH + H(+) [RHEA:34787]
  3-dehydro-4alpha-methylzymosterol + NADPH + H(+) = 4alpha-methylzymosterol + NADP(+) [RHEA:36379]
  5alpha-cholest-8-en-3-one + NADPH + H(+) = 5alpha-cholest-8-en-3beta-ol + NADP(+) [RHEA:46852]
  4alpha-methyl-5alpha-cholest-8-en-3-one + NADPH + H(+) = 4alpha-methyl-5alpha-cholest-8-en-3beta-ol + NADP(+) [RHEA:46832]
  zymosterone + NADPH + H(+) = zymosterol + NADP(+) [RHEA:33459]
  4alpha-methyl-5alpha-cholest-7-en-3beta-ol + NADP(+) = 4alpha-methyl-5alpha-cholest-7-en-3-one + NADPH + H(+) [RHEA:18409]
  5alpha-androstane-3beta,17beta-diol + NADP(+) = 17beta-hydroxy-5alpha-androstan-3-one + NADPH + H(+) [RHEA:16297]
  17beta-estradiol + NADP(+) = estrone + NADPH + H(+) [RHEA:24616]

Pathway: zymosterol biosynthesis (steroid biosynthesis) in Triplophysa tibetana.
